Organism: Salegentibacter flavus. Proteins placed by automatic annotation (unreviewed entries).

Other members. Genes: efp (SAMN05660413_02952, A0A1I5CPY3)

Pathway: polypeptide chain elongation (protein biosynthesis) in Salegentibacter flavus.
